Organism: Lactuca sativa
Source: MapMan bin assignment (PLAZA 5.0)

SOS (Salt Overly Sensitive) signalling pathway (10):
Lsat_1_v5_gn_4_154720, Lsat_1_v5_gn_6_55260, Lsat_1_v5_gn_5_35481, Lsat_1_v5_gn_0_4201, Lsat_1_v5_gn_4_95321, Lsat_1_v5_gn_9_23341, Lsat_1_v5_gn_8_73140, Lsat_1_v5_gn_7_45060, Lsat_1_v5_gn_8_5161, Lsat_1_v5_gn_8_58460

Gibberellin-abscisic acid signalling pathways crosstalk (8):
Lsat_1_v5_gn_2_69481, Lsat_1_v5_gn_3_55521, Lsat_1_v5_gn_4_13640, Lsat_1_v5_gn_5_122361, Lsat_1_v5_gn_5_98761, Lsat_1_v5_gn_7_97260, Lsat_1_v5_gn_8_44501, Lsat_1_v5_gn_9_102661

MapMan bin: External stimuli response > salinity
Identifier: 26.6
Parent bin: External stimuli response
Child terms with annotated genes: External stimuli response > salinity > SOS (Salt Overly Sensitive) signalling pathway (10); External stimuli response > salinity > gibberellin-abscisic acid signalling pathways crosstalk (8)
